Pathway: Purine metabolism - Pseudomyxococcus flavus
KEGG pathway pfly00230
Organism: Pseudomyxococcus flavus (Prokaryotes > Bacteria > Myxococcota > Pseudomyxococcus)
Derived from the reference map by orthology, which does not show that the pathway is active here.
Only part of this genome's gene assignments is listed here.
Class: Metabolism > Nucleotide metabolism

[De novo purine biosynthesis, PRPP + glutamine => IMP (module M00048, complete in this genome)]
Step 1: 5-Phospho-alpha-D-ribose 1-diphosphate + L-Glutamine => 5-Phosphoribosylamine. 5-Phosphoribosylamine + Diphosphate + L-Glutamate <=> L-Glutamine + 5-Phospho-alpha-D-ribose 1-diphosphate + H2O (R01072, EC 2.4.2.14). Catalysed by amidophosphoribosyltransferase: purF (VZL07_19805).
Step 2: 5-Phosphoribosylamine => 5'-Phosphoribosylglycinamide. ATP + 5-Phosphoribosylamine + Glycine <=> ADP + Orthophosphate + 5'-Phosphoribosylglycinamide (R04144, EC 6.3.4.13). Catalysed by phosphoribosylamine---glycine ligase: purD (VZL07_29605).
Step 3: 5'-Phosphoribosylglycinamide => 5'-Phosphoribosyl-N-formylglycinamide. 10-Formyltetrahydrofolate + 5'-Phosphoribosylglycinamide <=> Tetrahydrofolate + 5'-Phosphoribosyl-N-formylglycinamide (R04325, EC 2.1.2.2). Catalysed by phosphoribosylglycinamide formyltransferase 1: purN (VZL07_28350).
Step 4: 5'-Phosphoribosyl-N-formylglycinamide => 2-(Formamido)-N1-(5'-phosphoribosyl)acetamidine. ATP + 5'-Phosphoribosyl-N-formylglycinamide + L-Glutamine + H2O <=> ADP + Orthophosphate + 2-(Formamido)-N1-(5'-phosphoribosyl)acetamidine + L-Glutamate (R04463, EC 6.3.5.3). Catalysed by phosphoribosylformylglycinamidine synthase: purL (VZL07_26480).
Step 5: 2-(Formamido)-N1-(5'-phosphoribosyl)acetamidine => Aminoimidazole ribotide. ATP + 2-(Formamido)-N1-(5'-phosphoribosyl)acetamidine <=> ADP + Orthophosphate + Aminoimidazole ribotide (R04208, EC 6.3.3.1). Catalysed by phosphoribosylformylglycinamidine cyclo-ligase: purM (VZL07_28355).
Step 6: Aminoimidazole ribotide => 5-Carboxyamino-1-(5-phospho-D-ribosyl)imidazole. ATP + Aminoimidazole ribotide + HCO3- <=> ADP + Orthophosphate + 5-Carboxyamino-1-(5-phospho-D-ribosyl)imidazole (R07404, EC 6.3.4.18). Catalysed by 5-(carboxyamino)imidazole ribonucleotide synthase: purK (VZL07_27485).
Step 7: 5-Carboxyamino-1-(5-phospho-D-ribosyl)imidazole <=> 1-(5-Phospho-D-ribosyl)-5-amino-4-imidazolecarboxylate. Reaction R07405.
Step 8: 1-(5-Phospho-D-ribosyl)-5-amino-4-imidazolecarboxylate <=> 1-(5'-Phosphoribosyl)-5-amino-4-(N-succinocarboxamide)-imidazole. ATP + 1-(5-Phospho-D-ribosyl)-5-amino-4-imidazolecarboxylate + L-Aspartate <=> ADP + Orthophosphate + 1-(5'-Phosphoribosyl)-5-amino-4-(N-succinocarboxamide)-imidazole (R04591, EC 6.3.2.6). Catalysed by phosphoribosylaminoimidazole-succinocarboxamide synthase: VZL07_24865.
Step 9: 1-(5'-Phosphoribosyl)-5-amino-4-(N-succinocarboxamide)-imidazole <=> 1-(5'-Phosphoribosyl)-5-amino-4-imidazolecarboxamide. 1-(5'-Phosphoribosyl)-5-amino-4-(N-succinocarboxamide)-imidazole <=> Fumarate + 1-(5'-Phosphoribosyl)-5-amino-4-imidazolecarboxamide (R04559, EC 4.3.2.2). Catalysed by adenylosuccinate lyase: purB (VZL07_24860).
Step 10: 1-(5'-Phosphoribosyl)-5-amino-4-imidazolecarboxamide => 1-(5'-Phosphoribosyl)-5-formamido-4-imidazolecarboxamide. 10-Formyltetrahydrofolate + 1-(5'-Phosphoribosyl)-5-amino-4-imidazolecarboxamide <=> Tetrahydrofolate + 1-(5'-Phosphoribosyl)-5-formamido-4-imidazolecarboxamide (R04560, EC 2.1.2.3). Catalysed by phosphoribosylaminoimidazolecarboxamide formyltransferase / IMP cyclohydrolase: purH (VZL07_29595).
Step 11: 1-(5'-Phosphoribosyl)-5-formamido-4-imidazolecarboxamide <=> IMP. IMP + H2O <=> 1-(5'-Phosphoribosyl)-5-formamido-4-imidazolecarboxamide (R01127, EC 3.5.4.10). Catalysed by phosphoribosylaminoimidazolecarboxamide formyltransferase / IMP cyclohydrolase: purH.

[Adenine ribonucleotide biosynthesis, IMP => ADP,ATP (module M00049, complete in this genome)]
Step 1: IMP => N6-(1,2-Dicarboxyethyl)-AMP. Reaction R01135.
Step 2: N6-(1,2-Dicarboxyethyl)-AMP => AMP. N6-(1,2-Dicarboxyethyl)-AMP <=> Fumarate + AMP (R01083, EC 4.3.2.2). Catalysed by adenylosuccinate lyase: purB.
Step 3: AMP <=> ADP. Reaction R00127 or R00333.
Step 4: ADP <=> ATP. ATP + NDP <=> ADP + Nucleoside triphosphate (R00331, EC 2.7.4.6). Catalysed by nucleoside-diphosphate kinase: ndk (VZL07_33275).

[Guanine ribonucleotide biosynthesis, IMP => GDP,GTP (module M00050, partly present)]
Step 1: IMP => Xanthosine 5'-phosphate. IMP + NAD+ + H2O <=> Xanthosine 5'-phosphate + NADH + H+ (R01130, EC 1.1.1.205). Catalysed by IMP dehydrogenase: guaB (VZL07_34500).
Step 2: Xanthosine 5'-phosphate => GMP. Reaction R01230 or R01231.
Step 3: GMP <=> GDP. ATP + GMP <=> ADP + GDP (R00332, EC 2.7.4.8). Catalysed by guanylate kinase: gmk (VZL07_00035).
Step 4: GDP <=> GTP. ATP + GDP <=> ADP + GTP (R00330, EC 2.7.4.6). Catalysed by nucleoside-diphosphate kinase: ndk.

[Guanine ribonucleotide degradation, GMP => Urate (module M00959, partly present)]
Step 1: GMP => Guanosine. GMP + H2O <=> Guanosine + Orthophosphate (R01227, EC 3.1.3.5). Catalysed by 5'/3'-nucleotidase: surE (VZL07_37850); 5'-nucleotidase / UDP-sugar diphosphatase: VZL07_28125.
Step 2: Guanosine <=> Guanine. Guanosine + Orthophosphate <=> Guanine + alpha-D-Ribose 1-phosphate (R02147, EC 2.4.2.1). Catalysed by purine-nucleoside phosphorylase: deoD (VZL07_26255).
Step 3: Guanine => Xanthine. Reaction R01676.
Step 4: Xanthine => Urate. Reaction R02103 or R02107.

[Further reactions]
IMP => Inosine. IMP + H2O <=> Inosine + Orthophosphate (R01126, EC 3.1.3.5). Catalysed by 5'/3'-nucleotidase: surE; 5'-nucleotidase / UDP-sugar diphosphatase: VZL07_28125.
AMP => Adenosine. AMP + H2O <=> Adenosine + Orthophosphate (R00183, EC 3.1.3.5). Catalysed by 5'/3'-nucleotidase: surE; 5'-nucleotidase / UDP-sugar diphosphatase: VZL07_28125.
Inosine <=> Hypoxanthine. Inosine + Orthophosphate <=> Hypoxanthine + alpha-D-Ribose 1-phosphate (R01863, EC 2.4.2.1). Catalysed by purine-nucleoside phosphorylase: deoD.
5-Hydroxyisourate => 5-Hydroxy-2-oxo-4-ureido-2,5-dihydro-1H-imidazole-5-carboxylate. 5-Hydroxyisourate + H2O <=> 5-Hydroxy-2-oxo-4-ureido-2,5-dihydro-1H-imidazole-5-carboxylate (R06601, EC 3.5.2.17). Catalysed by 5-hydroxyisourate hydrolase: uraH (VZL07_05860).
(S)-Allantoin <=> Allantoate. (S)-Allantoin + H2O <=> Allantoate (R02425, EC 3.5.2.5). Catalysed by allantoinase: allB (VZL07_05875).
Allantoate <=> Urea. Allantoate + H2O <=> (S)-Ureidoglycolate + Urea (R02422, EC 3.5.3.4). Catalysed by allantoicase: alc (VZL07_05870).
Hypoxanthine => IMP. IMP + Diphosphate <=> Hypoxanthine + 5-Phospho-alpha-D-ribose 1-diphosphate (R01132, EC 2.4.2.8). Catalysed by hypoxanthine phosphoribosyltransferase: hpt (VZL07_01975).
Adenine <=> Deoxyadenosine. Deoxyadenosine + Orthophosphate <=> Adenine + 2-Deoxy-D-ribose 1-phosphate (R02557, EC 2.4.2.1). Catalysed by purine-nucleoside phosphorylase: deoD.
dADP <=> dATP. ATP + dADP <=> ADP + dATP (R01137, EC 2.7.4.6). Catalysed by nucleoside-diphosphate kinase: ndk.
dAMP <=> Deoxyadenosine. dAMP + H2O <=> Deoxyadenosine + Orthophosphate (R02088, EC 3.1.3.5). Catalysed by 5'/3'-nucleotidase: surE; 5'-nucleotidase / UDP-sugar diphosphatase: VZL07_28125.
Deoxyinosine <=> Hypoxanthine. Deoxyinosine + Orthophosphate <=> Hypoxanthine + 2-Deoxy-D-ribose 1-phosphate (R02748, EC 2.4.2.1). Catalysed by purine-nucleoside phosphorylase: deoD.
Adenosine <=> Adenine. Adenosine + Orthophosphate <=> Adenine + alpha-D-Ribose 1-phosphate (R01561, EC 2.4.2.1). Catalysed by purine-nucleoside phosphorylase: deoD.
Xanthine => Xanthosine 5'-phosphate. Xanthosine 5'-phosphate + Diphosphate <=> Xanthine + 5-Phospho-alpha-D-ribose 1-diphosphate (R02142, EC 2.4.2.8). Catalysed by hypoxanthine phosphoribosyltransferase: hpt.
Xanthosine 5'-phosphate => Xanthosine. Xanthosine 5'-phosphate + H2O <=> Xanthosine + Orthophosphate (R02719, EC 3.1.3.5). Catalysed by 5'/3'-nucleotidase: surE; 5'-nucleotidase / UDP-sugar diphosphatase: VZL07_28125.
Xanthosine <=> Xanthine. Xanthosine + Orthophosphate <=> Xanthine + alpha-D-Ribose 1-phosphate (R02297, EC 2.4.2.1). Catalysed by purine-nucleoside phosphorylase: deoD.
Urea => HCO3- + Ammonia. Urea + 2 H2O <=> HCO3- + 2 Ammonia (R13420, EC 3.5.1.5). Catalysed by urease subunit alpha: ureC (VZL07_18440); urease subunit gamma/beta: ureA (VZL07_18445).
ATP => AMP. ATP + H2O <=> AMP + Diphosphate (R00087, EC 3.6.1.9). Catalysed by nucleoside triphosphate diphosphatase: mazG (VZL07_00215).
ATP => 3',5'-Cyclic AMP. ATP <=> 3',5'-Cyclic AMP + Diphosphate (R00089, EC 4.6.1.1). Catalysed by adenylate cyclase: VZL07_35290.
Guanine => GMP. GMP + Diphosphate <=> Guanine + 5-Phospho-alpha-D-ribose 1-diphosphate (R01229, EC 2.4.2.8). Catalysed by hypoxanthine phosphoribosyltransferase: hpt.
dGDP <=> dGTP. ATP + dGDP <=> ADP + dGTP (R01857, EC 2.7.4.6). Catalysed by nucleoside-diphosphate kinase: ndk.
dGTP => dGMP. dGTP + H2O <=> dGMP + Diphosphate (R01855, EC 3.6.1.-). Catalysed by XTP/dITP diphosphohydrolase: rdgB (VZL07_24495).
dGMP <=> Deoxyguanosine. dGMP + H2O <=> Deoxyguanosine + Orthophosphate (R01968, EC 3.1.3.5). Catalysed by 5'/3'-nucleotidase: surE; 5'-nucleotidase / UDP-sugar diphosphatase: VZL07_28125.
dGMP <=> dGDP. ATP + dGMP <=> ADP + dGDP (R02090, EC 2.7.4.8). Catalysed by guanylate kinase: gmk.
N6-Succino-2-amino-2'-deoxyadenylate => dZMP. N6-Succino-2-amino-2'-deoxyadenylate <=> dZMP + Fumarate (R12851, EC 4.3.2.2). Catalysed by adenylosuccinate lyase: purB.
dZMP => dZDP. dZMP + ATP <=> dZDP + ADP (R12852, EC 2.7.4.8). Catalysed by guanylate kinase: gmk.
dZDP => dZTP. dZDP + ATP <=> dZTP + ADP (R12853, EC 2.7.4.6). Catalysed by nucleoside-diphosphate kinase: ndk.
Deoxyguanosine <=> Guanine. Deoxyguanosine + Orthophosphate <=> Guanine + 2-Deoxy-D-ribose 1-phosphate (R01969, EC 2.4.2.1). Catalysed by purine-nucleoside phosphorylase: deoD.
GTP => GMP. GTP + H2O <=> GMP + Diphosphate (R00426, EC 3.6.1.9). Catalysed by nucleoside triphosphate diphosphatase: mazG.
GTP => 3',5'-Cyclic GMP. GTP <=> 3',5'-Cyclic GMP + Diphosphate (R00434, EC 4.6.1.1). Catalysed by adenylate cyclase: VZL07_35290.
IDP <=> ITP. ATP + IDP <=> ADP + ITP (R00722, EC 2.7.4.6). Catalysed by nucleoside-diphosphate kinase: ndk.
ITP => IMP. ITP + H2O <=> IMP + Diphosphate (R00720, EC 3.6.1.66). Catalysed by XTP/dITP diphosphohydrolase: rdgB; nucleoside triphosphate diphosphatase: mazG.
alpha-D-Ribose 1-phosphate <=> D-Ribose 5-phosphate (R01057, EC 5.4.2.2). Catalysed by phosphoglucomutase: pgm (VZL07_00965).
XTP => Xanthosine 5'-phosphate. XTP + H2O <=> Xanthosine 5'-phosphate + Diphosphate (R02720, EC 3.6.1.66). Catalysed by XTP/dITP diphosphohydrolase: rdgB.
dIDP <=> dITP. ATP + dIDP <=> ADP + dITP (R03530, EC 2.7.4.6). Catalysed by nucleoside-diphosphate kinase: ndk.
dITP => 2'-Deoxyinosine 5'-phosphate. dITP + H2O <=> 2'-Deoxyinosine 5'-phosphate + Diphosphate (R03531, EC 3.6.1.66). Catalysed by XTP/dITP diphosphohydrolase: rdgB.
3'-AMP => Adenosine. 3'-AMP + H2O <=> Adenosine + Orthophosphate (R01562, EC 3.1.3.6). Catalysed by 5'/3'-nucleotidase: surE.
Guanosine 3'-phosphate => Guanosine. Guanosine 3'-phosphate + H2O <=> Guanosine + Orthophosphate (R02148, EC 3.1.3.6). Catalysed by 5'/3'-nucleotidase: surE.
Sulfate => Adenylyl sulfate. ATP + Sulfate <=> Diphosphate + Adenylyl sulfate (R00529, EC 2.7.7.4). Catalysed by sulfate adenylyltransferase subunit 1: VZL07_26415; sulfate adenylyltransferase subunit 2: cysD (VZL07_26420).
Adenylyl sulfate => 3'-Phosphoadenylyl sulfate. ATP + Adenylyl sulfate <=> ADP + 3'-Phosphoadenylyl sulfate (R00509, EC 2.7.1.25). Catalysed by adenylylsulfate kinase: cysC (VZL07_33010), cysC (VZL07_35895).

[Modules complete in this genome]
De novo purine biosynthesis, PRPP + glutamine => IMP (M00048)
Adenine ribonucleotide biosynthesis, IMP => ADP,ATP (M00049)
